# Nutrient uptake > metal homeostasis > iron > long-distance iron transport > ferric-citrate complex transporter (FRD)

Organism: Gossypium hirsutum
Source: MapMan bin assignment (PLAZA 5.0)

Genes assigned to this bin (8):
- Gohir.D09G111200
- Gohir.D08G038900
- Gohir.A08G028100
- Gohir.A08G144400
- Gohir.A01G196700
- Gohir.D01G186900
- Gohir.D08G165400
- Gohir.A09G114500

Identifier: 25.4.2.5.1
Parent bin: Nutrient uptake > metal homeostasis > iron > long-distance iron transport
